Organism: Solanum lycopersicum
Source: MapMan bin assignment (MapMan store resource 539)

Genes assigned to this bin (2):
- LOC101243742 (trafficking protein particle complex subunit 3-like)
- LOC101243746 (uncharacterized LOC101243746)

MapMan bin: Vesicle trafficking > anterograde trafficking > vesicle tethering > TRAPP-I tethering complex > component TRAPPC3/BET3
Identifier: 22.1.3.1.3
Parent bin: Vesicle trafficking > anterograde trafficking > vesicle tethering > TRAPP-I tethering complex
